MapMan bin: Protein homeostasis > ubiquitin-proteasome system > ubiquitin-fold protein deconjugation > RUB deconjugation > COP9 signalosome complex
Species: Brassica oleracea
Database: MapMan bin assignment (PLAZA 5.0)
Identifier: 19.2.3.3.1
Parent bin: Protein homeostasis > ubiquitin-proteasome system > ubiquitin-fold protein deconjugation > RUB deconjugation
Child terms with annotated genes: Protein homeostasis > ubiquitin-proteasome system > ubiquitin-fold protein deconjugation > RUB deconjugation > COP9 signalosome complex > component CSN1 (3); Protein homeostasis > ubiquitin-proteasome system > ubiquitin-fold protein deconjugation > RUB deconjugation > COP9 signalosome complex > component CSN2 (3); Protein homeostasis > ubiquitin-proteasome system > ubiquitin-fold protein deconjugation > RUB deconjugation > COP9 signalosome complex > component CSN3 (2); Protein homeostasis > ubiquitin-proteasome system > ubiquitin-fold protein deconjugation > RUB deconjugation > COP9 signalosome complex > component CSN4 (2); Protein homeostasis > ubiquitin-proteasome system > ubiquitin-fold protein deconjugation > RUB deconjugation > COP9 signalosome complex > component CSN5 (2); Protein homeostasis > ubiquitin-proteasome system > ubiquitin-fold protein deconjugation > RUB deconjugation > COP9 signalosome complex > component CSN6 (3); Protein homeostasis > ubiquitin-proteasome system > ubiquitin-fold protein deconjugation > RUB deconjugation > COP9 signalosome complex > component CSN7 (3); Protein homeostasis > ubiquitin-proteasome system > ubiquitin-fold protein deconjugation > RUB deconjugation > COP9 signalosome complex > component CSN8 (4)

Protein homeostasis > ubiquitin-proteasome system > ubiquitin-fold protein deconjugation > RUB deconjugation > COP9 signalosome complex > component CSN1 (3):
- BolC8t51181H
- BolC3t17208H
- BolC6t37886H

Protein homeostasis > ubiquitin-proteasome system > ubiquitin-fold protein deconjugation > RUB deconjugation > COP9 signalosome complex > component CSN2 (3):
BolC3t15555H BolC3t17208H BolC4t23951H

Protein homeostasis > ubiquitin-proteasome system > ubiquitin-fold protein deconjugation > RUB deconjugation > COP9 signalosome complex > component CSN3 (2):
- BolC2t06607H
- BolC9t59128H

Protein homeostasis > ubiquitin-proteasome system > ubiquitin-fold protein deconjugation > RUB deconjugation > COP9 signalosome complex > component CSN4 (2):
BolC2t10406H, BolC4t24015H

Protein homeostasis > ubiquitin-proteasome system > ubiquitin-fold protein deconjugation > RUB deconjugation > COP9 signalosome complex > component CSN5 (2):
- BolC7t42612H
- BolC5t30902H

Protein homeostasis > ubiquitin-proteasome system > ubiquitin-fold protein deconjugation > RUB deconjugation > COP9 signalosome complex > component CSN6 (3):
- BolC1t02162H
- BolC9t57609H
- BolC7t45977H

Protein homeostasis > ubiquitin-proteasome system > ubiquitin-fold protein deconjugation > RUB deconjugation > COP9 signalosome complex > component CSN7 (3):
BolC5t28796H, BolC7t42709H, BolC8t52924H

Protein homeostasis > ubiquitin-proteasome system > ubiquitin-fold protein deconjugation > RUB deconjugation > COP9 signalosome complex > component CSN8 (4):
BolC4t25750H, BolC3t14638H, BolC9t60208H, BolC8t48099H
